Vitamin B6 metabolism - Alicyclobacillus sp. SO9
KEGG pathway alic00750
Organism: Alicyclobacillus sp. SO9 (Prokaryotes > Bacteria > Bacilli > Alicyclobacillus)
The steps and any description are KEGG's general ones. This genome's genes are matched to them by orthology.
Only part of this genome's gene assignments is listed here.
Class: Metabolism > Metabolism of cofactors and vitamins

Reactions
* 2-Oxo-3-hydroxy-4-phosphobutanoate <=> O-Phospho-4-hydroxy-L-threonine. O-Phospho-4-hydroxy-L-threonine + 2-Oxoglutarate <=> 2-Oxo-3-hydroxy-4-phosphobutanoate + L-Glutamate (R05085, EC 2.6.1.52). Catalysed by phosphoserine aminotransferase: serC (GI364_09925).
* D-Ribose 5-phosphate + D-Glyceraldehyde 3-phosphate + L-Glutamine => Pyridoxal phosphate. D-Ribose 5-phosphate + D-Glyceraldehyde 3-phosphate + L-Glutamine <=> Pyridoxal phosphate + L-Glutamate + 3 H2O + Orthophosphate (R10089, EC 4.3.3.6). Catalysed by pyridoxal 5'-phosphate synthase pdxS subunit: pdxS (GI364_00080); pyridoxal 5'-phosphate synthase pdxT subunit: pdxT (GI364_00085).
* O-Phospho-4-hydroxy-L-threonine => 4-Hydroxy-L-threonine. O-Phospho-4-hydroxy-L-threonine + H2O <=> 4-Hydroxy-L-threonine + Orthophosphate (R05086, EC 4.2.3.1). Catalysed by threonine synthase: GI364_17250.

Modules complete in this genome
* Pyridoxal phosphate biosynthesis, R5P + glyceraldehyde-3P + glutamine => pyridoxal-P (M00916)
